Tetrahydrofolylpolyglutamate biosynthesis in Medioppia subpectinata

Class: Cofactor biosynthesis. Proteins placed by automatic annotation (unreviewed entries).

Member: tetrahydrofolate synthase (EC 6.3.2.17). Genes: OSB1V03_LOCUS746 (A0A7R9KE82)
  (6S)-5,6,7,8-tetrahydrofolyl-(gamma-L-Glu)(n) + L-glutamate + ATP = (6S)-5,6,7,8-tetrahydrofolyl-(gamma-L-Glu)(n+1) + ADP + phosphate + H(+) [RHEA:10580]
